Protoporphyrin-IX biosynthesis in Cynara cardunculus var. scolymus

Class: Porphyrin-containing compound metabolism. Proteins placed by automatic annotation (unreviewed entries).

Sub-pathway: 5-aminolevulinate from L-glutamyl-tRNA(Glu)
Step 1 of 2: glutamyl-tRNA reductase (EC 1.2.1.70). Genes: Ccrd_022099 (A0A118JZK1), Ccrd_004572 (A0A124SCC4)
  (S)-4-amino-5-oxopentanoate + tRNA(Glu) + NADP(+) = L-glutamyl-tRNA(Glu) + NADPH + H(+) [RHEA:12344]
Step 2 of 2: glutamate-1-semialdehyde 2,1-aminomutase (EC 5.4.3.8). Genes: Ccrd_023663 (A0A103XWC9)
  (S)-4-amino-5-oxopentanoate = 5-aminolevulinate [RHEA:14265]

Sub-pathway: coproporphyrinogen-III from 5-aminolevulinate
Step 1 of 4: porphobilinogen synthase (EC 4.2.1.24). Genes: Ccrd_017240 (A0A103Y8G3)
  2 5-aminolevulinate = porphobilinogen + 2 H2O + H(+) [RHEA:24064]
Step 3 of 4: uroporphyrinogen-III synthase (EC 4.2.1.75). Genes: Ccrd_014983 (A0A118K3Y6)
  hydroxymethylbilane = uroporphyrinogen III + H2O [RHEA:18965]
Step 4 of 4: uroporphyrinogen decarboxylase (EC 4.1.1.37). Genes: Ccrd_010578 (A0A103YL46), Ccrd_011606 (A0A124SHM7)
  uroporphyrinogen III + 4 H(+) = coproporphyrinogen III + 4 CO2 [RHEA:19865]

Sub-pathway: protoporphyrinogen-IX from coproporphyrinogen-III (O2 route)
Step 1 of 1: coproporphyrinogen oxidase (EC 1.3.3.3). Genes: Ccrd_006588 (A0A124SBQ4)
  coproporphyrinogen III + O2 + 2 H(+) = protoporphyrinogen IX + 2 CO2 + 2 H2O [RHEA:18257]

Sub-pathway: protoporphyrin-IX from protoporphyrinogen-IX
Step 1 of 1: protoporphyrinogen oxidase (EC 1.3.3.4). Genes: Ccrd_005095 (A0A103XL59), Ccrd_003376 (A0A103XPV0)
  protoporphyrinogen IX + 3 O2 = protoporphyrin IX + 3 H2O2 [RHEA:25576]

Not placed at a step:
Other members. Genes: Ccrd_005832 (A0A103XJX2), Ccrd_011346 (A0A118K682)
